MapMan bin: RNA biosynthesis > transcriptional regulation > WRKY transcription factor activity > transcription factor (WRKY)
Species: Gossypium hirsutum
Database: MapMan bin assignment (PLAZA 5.0)
Identifier: 15.5.22.1
Parent bin: RNA biosynthesis > transcriptional regulation > WRKY transcription factor activity

Genes assigned to this bin (237):
Gohir.A01G087000, Gohir.D09G011500, Gohir.D04G011700, Gohir.A11G127880, Gohir.D07G216000, Gohir.A02G105200, Gohir.A12G235400, Gohir.A02G135800, Gohir.A13G134600, Gohir.D06G114850, Gohir.D06G138500, Gohir.A05G277500, Gohir.D12G127000, Gohir.A08G100100, Gohir.D04G035800, Gohir.D11G097300, Gohir.A08G188800, Gohir.A09G022500, Gohir.A05G363500, Gohir.A11G109200, Gohir.A10G034900, Gohir.A11G108200, Gohir.A11G092300, Gohir.A06G105100, Gohir.D10G011400,
Gohir.A10G038400, Gohir.A08G119900, Gohir.A12G162100, Gohir.D01G100400, Gohir.A06G111002, Gohir.A10G005800, Gohir.D11G156600, Gohir.D10G180300, Gohir.A03G124300, Gohir.D13G080500, Gohir.A06G021100, Gohir.A05G153600, Gohir.A13G080700, Gohir.D11G109601, Gohir.A07G002000, Gohir.A11G092500, Gohir.A10G084100, Gohir.D05G208300, Gohir.A12G253300, Gohir.D02G003400, Gohir.A02G055400, Gohir.A08G024700, Gohir.D03G046600, Gohir.D12G187350, Gohir.D06G186900,
Gohir.A12G175200, Gohir.A02G136200, Gohir.D07G035800, Gohir.A07G032533, Gohir.D06G103300, Gohir.A12G119500, Gohir.D12G039700, Gohir.A05G379600, Gohir.D04G051100, Gohir.D01G167100, Gohir.A04G077300, Gohir.D01G073200, Gohir.D08G154200, Gohir.A08G188700, Gohir.D03G078600, Gohir.D12G100700, Gohir.D11G202100, Gohir.D07G000300, Gohir.A05G247050, Gohir.A09G012600, Gohir.A06G101400, Gohir.D09G241700, Gohir.A05G119500, Gohir.D06G156100, Gohir.A09G154900,
Gohir.A05G205000, Gohir.D07G020700, Gohir.D05G120500, Gohir.D13G158700, Gohir.A11G104800, Gohir.D08G232500, Gohir.A02G155600, Gohir.A04G083200, Gohir.A12G184600, Gohir.A10G071700, Gohir.D10G035600, Gohir.D08G140800, Gohir.A08G128000, Gohir.A07G230000, Gohir.D03G047000, Gohir.D02G060400, Gohir.A07G185200, Gohir.A08G215900, Gohir.D06G189700, Gohir.D04G121900, Gohir.D11G227500, Gohir.D05G156300, Gohir.D04G025600, Gohir.D03G025000, Gohir.A06G180000,
Gohir.A05G059200, Gohir.D12G255600, Gohir.A07G207000, Gohir.D05G248550, Gohir.D12G165400, Gohir.A13G154100, Gohir.D04G190600, Gohir.D07G143900, Gohir.D01G069000, Gohir.A03G103600, Gohir.A07G210000, Gohir.A06G149900, Gohir.D11G113700, Gohir.D10G079300, Gohir.D05G112600, Gohir.D03G143400, Gohir.A01G176300, Gohir.D12G236600, Gohir.D07G035901, Gohir.D08G036600, Gohir.D05G153100, Gohir.D04G046300, Gohir.D09G021700, Gohir.D13G071800, Gohir.A02G003000,
Gohir.D12G252500, Gohir.D11G097100, Gohir.A07G138800, Gohir.D10G039400, Gohir.A05G390000, Gohir.A07G167300, Gohir.D07G237200, Gohir.A03G025100, Gohir.D12G128100, Gohir.A06G136102, Gohir.A05G150600, Gohir.D13G079000, Gohir.D12G178500, Gohir.A06G085300, Gohir.D08G207200, Gohir.A04G096000, Gohir.D13G139000, Gohir.D12G234000, Gohir.D05G175100, Gohir.D08G066900, Gohir.D07G088100, Gohir.D05G061300, Gohir.A13G072133, Gohir.A11G249600, Gohir.D07G135800,
Gohir.A13G007700, Gohir.A09G240900, Gohir.A11G221100, Gohir.A09G007400, Gohir.D06G019045, Gohir.A11G014000, Gohir.A08G132900, Gohir.D11G161600, Gohir.A06G133100, Gohir.A10G012000, Gohir.D04G135800, Gohir.A04G146200, Gohir.A05G337000, Gohir.D11G100800, Gohir.D09G150400, Gohir.A08G026100, Gohir.A01G154000, Gohir.A08G139500, Gohir.D04G011800, Gohir.D05G066100, Gohir.A05G063500, Gohir.A01G082400, Gohir.D07G172700, Gohir.D06G084600, Gohir.D05G264300,
Gohir.D05G061200, Gohir.D11G112700, Gohir.D06G141250, Gohir.D09G006700, Gohir.A05G369100, Gohir.A05G059100, Gohir.A09G036600, Gohir.A08G171100, Gohir.D06G107100, Gohir.A12G123400, Gohir.D11G133600, Gohir.A11G096100, Gohir.A06G182900, Gohir.A06G097400, Gohir.A12G033100, Gohir.D11G014200, Gohir.D11G011900, Gohir.A07G131500, Gohir.D09G037900, Gohir.D08G131700, Gohir.A05G172000, Gohir.A11G196100, Gohir.D12G123100, Gohir.D08G149300, Gohir.D08G207100,
Gohir.D07G213200, Gohir.A10G173800, Gohir.D07G191900, Gohir.D04G075600, Gohir.D02G146700, Gohir.D11G260200, Gohir.D10G230425, Gohir.A11G154700, Gohir.A12G124200, Gohir.D10G104700, Gohir.A12G233300, Gohir.A13G078900, Gohir.A07G032600, Gohir.D10G005800, Gohir.A12G097700, Gohir.D05G279100, Gohir.A11G012700, Gohir.A05G112200, Gohir.D06G098100, Gohir.A07G021000, Gohir.D08G160500, Gohir.D12G187600, Gohir.D02G128800, Gohir.D07G054400, Gohir.A05G262000,
Gohir.A05G404100, Gohir.A07G026900, Gohir.D07G030900, Gohir.A05G404200, Gohir.A08G057600, Gohir.D04G116400, Gohir.A11G197542, Gohir.D13G007900, Gohir.A11G150100, Gohir.D08G035200, Gohir.D08G189400, Gohir.A07G050100
